# Protein modification > acetylation > N-terminal acetylase (NAA70)

Organism: Lonicera japonica
Source: MapMan bin assignment (PLAZA 5.0)

Genes assigned to this bin (1):
- Lj1C913T4

Identifier: 18.2.6
Parent bin: Protein modification > acetylation
